Protein lipoylation via exogenous pathway in Trichoderma atroviride IMI 206040

Class: Protein modification. Proteins placed by automatic annotation (unreviewed entries).

Other members. Genes: TRIATDRAFT_290378 (G9NLS9)
